Organism: Geothrix oryzae Red222, genome GCF_030295385.1 (Acidobacteriota); 2 of 2 orthologous groups of one pathway present.

- AdhE, Succinate-semialdehyde dehydrogenase (COG1012; EC 1.2.1.16): QUD34_RS02015 (WP_286354919.1, 504 aa), QUD34_RS02045 (WP_286354925.1, 543 aa), QUD34_RS07850 (WP_286353136.1, 467 aa), QUD34_RS08290 (WP_286353220.1, 435 aa), QUD34_RS08915 (WP_286353343.1, 522 aa)
  (1) succinate semialdehyde + NADP(+) + H2O = succinate + NADPH + 2 H(+). (2) succinate semialdehyde + NAD(+) + H2O = succinate + NADH + 2 H(+)
- PutA, Proline dehydrogenase (COG0506; EC 1.5.5.2): QUD34_RS08885 (WP_286353338.1, 298 aa)
  L-proline + a quinone = (S)-1-pyrroline-5-carboxylate + a quinol + H(+)

Pathway or system: Proline degradation.
